Pyrimidine degradation in Sulfodiicoccus acidiphilus HS-1

Genome GCF_003967175.1 (Crenarchaeota); 3 of 7 orthologous groups present.

- PncA, Ureidoacrylate amidohydrolase (COG1335; EC 3.5.1.110): HS1genome_RS07205 (WP_126450199.1, 200 aa), HS1genome_RS08970 (WP_126450590.1, 180 aa)
- RidA, Enamine deaminase RidA (COG0251; EC 3.5.99.10): HS1genome_RS03465 (WP_126449629.1, 125 aa), HS1genome_RS08920 (WP_126450574.1, 118 aa)
- RutF, NADH-flavin reductase (COG1853; EC 1.5.1.42): HS1genome_RS04175 (WP_229768202.1, 155 aa)
Not found in this genome: SsuD (COG2141), NfnB (COG0778), YdfG (COG4221), UraA (COG2233)
